A KEGG organism pathway
Organism: Emiliania huxleyi (Eukaryotes > Protists > other Eukaryota > Haptophyta)
The steps and any description are KEGG's general ones. This genome's genes are matched to them by orthology.

Reactions
- Globotriaosylceramide => Lactosylceramide. H2O + Globotriaosylceramide <=> D-Galactose + Lactosylceramide (R05961, EC 3.2.1.22). Catalysed by alpha-galactosidase: EMIHUDRAFT_105406, EMIHUDRAFT_109526, EMIHUDRAFT_239510, EMIHUDRAFT_433441, EMIHUDRAFT_53809, EMIHUDRAFT_66472, EMIHUDRAFT_68712, EMIHUDRAFT_77352, EMIHUDRAFT_77441, EMIHUDRAFT_77442.
- Globoside => Globotriaosylceramide. H2O + Globoside <=> N-Acetyl-D-galactosamine + Globotriaosylceramide (R05963, EC 3.2.1.52). Catalysed by hexosaminidase: EMIHUDRAFT_237396, EMIHUDRAFT_238482, EMIHUDRAFT_440875, EMIHUDRAFT_446686.
- Forssman antigen => Globoside. H2O + Forssman antigen <=> N-Acetyl-D-galactosamine + Globoside (R05966, EC 3.2.1.49). Catalysed by alpha-N-acetylgalactosaminidase: EMIHUDRAFT_205415, EMIHUDRAFT_460708.

This pathway is Glycosphingolipid biosynthesis - globo and isoglobo series - Emiliania huxleyi.
KEGG pathway ehx00603
Class: Metabolism > Glycan biosynthesis and metabolism
